Organism: Allium sativum
Source: MapMan bin assignment (PLAZA 5.0)

Ribulose-1,5-bisphosphat carboxylase/oxygenase (RuBisCo) activity (50):
Asa0G01464 Asa0G02389 Asa0G02554 Asa0G03464 Asa0G04345 Asa0G05568 Asa0G05569 Asa1G02552 Asa2G01039 Asa2G01860 Asa2G01929 Asa2G02469 Asa2G04288 Asa2G04289 Asa2G04290 Asa2G04578 Asa2G06330 Asa3G00034 Asa3G01244 Asa3G03623 Asa3G04551 Asa4G00082 Asa4G00172 Asa4G02331 Asa4G02568
Asa4G05319 Asa4G05320 Asa4G06008 Asa4G06011 Asa4G06012 Asa4G06013 Asa4G06138 Asa5G02215 Asa5G04013 Asa5G05712 Asa5G05937 Asa6G00062 Asa6G00068 Asa6G06249 Asa7G00665 Asa7G01382 Asa7G02413 Asa7G02614 Asa7G02943 Asa7G03230 Asa7G05467 Asa7G05632 Asa7G05633 Asa8G01919 Asa8G01923

Phosphopentose epimerase (1):
Asa4G01877

Phosphoribulokinase (1):
Asa1G02858

NADPH-dependent malate dehydrogenase (1):
Asa6G00688

Phosphoglycerate kinase (1):
Asa0G02105

Glyceraldehyde 3-phosphate dehydrogenase (2):
Asa8G04279, Asa7G04317

Triosephosphate isomerase (1):
Asa2G01667

Fructose 1,6-bisphosphate aldolase (3):
Asa5G04464, Asa8G05696, Asa8G02646

Fructose-1,6-bisphosphatase (1):
Asa2G06261

Transketolase (2):
Asa6G02633, Asa7G03489

Sedoheptulose-1,7-bisphosphatase (2):
Asa2G01541, Asa7G02886

Ribose 5-phosphate isomerase (1):
Asa3G01062

MapMan bin: Photosynthesis > calvin cycle
Identifier: 1.2
Parent bin: Photosynthesis
Child terms with annotated genes: Photosynthesis > calvin cycle > ribulose-1,5-bisphosphat carboxylase/oxygenase (RuBisCo) activity (50); Photosynthesis > calvin cycle > phosphopentose epimerase (1); Photosynthesis > calvin cycle > phosphoribulokinase (1); Photosynthesis > calvin cycle > NADPH-dependent malate dehydrogenase (1); Photosynthesis > calvin cycle > phosphoglycerate kinase (1); Photosynthesis > calvin cycle > glyceraldehyde 3-phosphate dehydrogenase (2); Photosynthesis > calvin cycle > triosephosphate isomerase (1); Photosynthesis > calvin cycle > fructose 1,6-bisphosphate aldolase (3); Photosynthesis > calvin cycle > fructose-1,6-bisphosphatase (1); Photosynthesis > calvin cycle > transketolase (2); Photosynthesis > calvin cycle > sedoheptulose-1,7-bisphosphatase (2); Photosynthesis > calvin cycle > ribose 5-phosphate isomerase (1)
